chloroprocaine pharmacodynamics pathway
Chlorocebus sabaeus, Rat Genome Database Pathway Ontology annotations

The pathway of chloroprocaine-target interaction and of the biochemical or physiological responses to drug. Genetic variations can cause differences in the response of the organism to the drug.

Identifier: PW:0002484
Parent terms: is a chloroprocaine drug pathway
Evidence codes: ISO sequence orthology

Genes annotated directly: ISO from SMPDB (30):
- ATP1B3 (ATPase Na+/K+ transporting subunit beta 3)
- SLC6A4 (solute carrier family 6 member 4)
- CACNA2D2 (calcium voltage-gated channel auxiliary subunit alpha2delta 2)
- DRD1 (dopamine receptor D1)
- ATP1B1 (ATPase Na+/K+ transporting subunit beta 1)
- SLC6A3 (solute carrier family 6 member 3)
- SLC6A2 (solute carrier family 6 member 2)
- SCN10A (sodium voltage-gated channel alpha subunit 10)
- GRIN3A (glutamate ionotropic receptor NMDA type subunit 3A)
- ATP1B2 (ATPase Na+/K+ transporting subunit beta 2)
- CHRNA4 (cholinergic receptor nicotinic alpha 4 subunit)
- ATP1A4 (ATPase Na+/K+ transporting subunit alpha 4)
- PCSK2 (proprotein convertase subtilisin/kexin type 2)
- GRIN1 (glutamate ionotropic receptor NMDA type subunit 1)
- CHRNB2 (cholinergic receptor nicotinic beta 2 subunit)
- ATP1A2 (ATPase Na+/K+ transporting subunit alpha 2)
- FXYD2 (FXYD domain containing ion transport regulator 2)
- ADRA1A (adrenoceptor alpha 1A)
- POMC (proopiomelanocortin)
- OPRM1 (opioid receptor mu 1)
- KCNIP2 (potassium voltage-gated channel interacting protein 2)
- GRIN2A (glutamate ionotropic receptor NMDA type subunit 2A)
- KCND2 (potassium voltage-gated channel subfamily D member 2)
- CACNA1A (calcium voltage-gated channel subunit alpha1 A)
- CACNB1 (calcium voltage-gated channel auxiliary subunit beta 1)
- SCN1B (sodium voltage-gated channel beta subunit 1)
- ATP1A1 (ATPase Na+/K+ transporting subunit alpha 1)
- ATP1B4 (ATPase Na+/K+ transporting family member beta 4)
- ATP1A3 (ATPase Na+/K+ transporting subunit alpha 3)
- HTR1A (5-hydroxytryptamine receptor 1A)
